L-ascorbate biosynthesis in Mycobacterium ostraviense

Class: Cofactor biosynthesis. Proteins placed by automatic annotation (unreviewed entries).

Other members. Genes: A4G28_00165 (A0A163YUG2)
